A KEGG organism pathway
Organism: Sporosarcina oncorhynchi (Prokaryotes > Bacteria > Bacilli > Sporosarcina)
Projected from a reference pathway through KEGG orthologs, so not all of it need apply to this organism.

Reactions
- D-Ribose 5-phosphate + D-Glyceraldehyde 3-phosphate + L-Glutamine => Pyridoxal phosphate. D-Ribose 5-phosphate + D-Glyceraldehyde 3-phosphate + L-Glutamine <=> Pyridoxal phosphate + L-Glutamate + 3 H2O + Orthophosphate (R10089, EC 4.3.3.6). Catalysed by pyridoxal 5'-phosphate synthase pdxS subunit: pdxS (QWT69_00075).
- O-Phospho-4-hydroxy-L-threonine => 4-Hydroxy-L-threonine. O-Phospho-4-hydroxy-L-threonine + H2O <=> 4-Hydroxy-L-threonine + Orthophosphate (R05086, EC 4.2.3.1). Catalysed by threonine synthase: thrC (QWT69_00160).
- Pyridoxal => Pyridoxal phosphate. ATP + Pyridoxal <=> ADP + Pyridoxal phosphate (R00174, EC 2.7.1.35). Catalysed by pyridoxine kinase: thiD (QWT69_02085), QWT69_14375.
- Pyridoxine => Pyridoxine phosphate. ATP + Pyridoxine <=> ADP + Pyridoxine phosphate (R01909, EC 2.7.1.35). Catalysed by pyridoxine kinase: thiD, QWT69_14375.
- Pyridoxamine => Pyridoxamine phosphate. ATP + Pyridoxamine <=> ADP + Pyridoxamine phosphate (R02493, EC 2.7.1.35). Catalysed by pyridoxine kinase: thiD, QWT69_14375.

Name of this pathway: Vitamin B6 metabolism - Sporosarcina oncorhynchi
KEGG pathway sow00750
Class: Metabolism > Metabolism of cofactors and vitamins
